Regulon: ORGLA08G0193700 targets (part 1 of 4)
Species: Oryza glaberrima
Database: PlantRegMap
Method: promoter motif matches that lie in conserved elements or pass the FunTFBS conservation filter

Targets with a functional binding site (FunTFBS) (2244):
ORGLA05G0038800, ORGLA02G0223300, ORGLA01G0074200, ORGLA02G0162800, ORGLA03G0238400, ORGLA09G0023500, ORGLA01G0217700, ORGLA10G0115900, ORGLA07G0123800, ORGLA01G0009800, ORGLA02G0320200, ORGLA06G0069800, ORGLA01G0278100, ORGLA10G0140400, ORGLA01G0086000, ORGLA09G0115800, EPlOGLG00000037088, EPlOGLG00000006663, ORGLA08G0154600, ORGLA03G0323000, ORGLA03G0037200, ORGLA12G0016200, EPlOGLG00000021899, EPlOGLG00000035752, ORGLA07G0011700,
ORGLA05G0010900, ORGLA07G0059000, ORGLA05G0060600, EPlOGLG00000039669, ORGLA03G0031000, ORGLA02G0315100, ORGLA04G0178100, ORGLA10G0014500, ORGLA05G0145100, ORGLA04G0209600, ORGLA05G0187800, ORGLA01G0018300, ORGLA01G0336300, ORGLA07G0189300, ORGLA02G0086900, ORGLA08G0058200, ORGLA02G0027300, ORGLA09G0018600, ORGLA06G0002100, ORGLA10G0074000, ORGLA02G0325700, ORGLA01G0276300, ORGLA10G0006600, ORGLA06G0277800, ORGLA03G0335400,
ORGLA08G0066200, ORGLA05G0008500, ORGLA01G0080200, ORGLA08G0046400, EPlOGLG00000018743, EPlOGLG00000021599, EPlOGLG00000032764, ORGLA06G0295600, ORGLA01G0371100, ORGLA02G0175000, EPlOGLG00000034387, ORGLA06G0044100, ORGLA01G0099800, ORGLA06G0146000, ORGLA03G0217600, ORGLA03G0017300, ORGLA09G0158100, ORGLA03G0014300, ORGLA07G0019900, ORGLA03G0128200, ORGLA02G0138400, ORGLA08G0226000, ORGLA09G0010100, ORGLA06G0154300, ORGLA09G0095200,
ORGLA05G0186500, ORGLA11G0032900, ORGLA09G0134500, ORGLA09G0144800, ORGLA06G0027600, ORGLA01G0148100, EPlOGLG00000011213, EPlOGLG00000019898, ORGLA02G0013500, ORGLA09G0144100, ORGLA12G0137700, ORGLA05G0025000, ORGLA08G0076200, ORGLA01G0199800, EPlOGLG00000024348, ORGLA03G0417100, EPlOGLG00000025421, ORGLA06G0165600, EPlOGLG00000032284, ORGLA06G0089100, ORGLA03G0213700, ORGLA02G0262200, ORGLA02G0217500, ORGLA08G0189300, ORGLA01G0412800,
ORGLA07G0039600, EPlOGLG00000016435, ORGLA06G0058200, ORGLA04G0095900, ORGLA07G0038000, ORGLA06G0174500, ORGLA01G0365500, ORGLA06G0091600, ORGLA11G0028500, EPlOGLG00000040069, ORGLA07G0199200, ORGLA06G0170200, ORGLA02G0098800, ORGLA11G0020800, ORGLA04G0212500, ORGLA12G0057400, ORGLA03G0111500, ORGLA02G0166700, ORGLA01G0354700, ORGLA06G0073500, ORGLA01G0208000, ORGLA01G0037200, ORGLA04G0052900, ORGLA07G0216800, ORGLA03G0389400,
ORGLA09G0121400, ORGLA05G0180900, ORGLA08G0005100, ORGLA01G0072400, ORGLA07G0150200, ORGLA10G0071200, ORGLA06G0035700, EPlOGLG00000032289, ORGLA01G0350600, ORGLA04G0235800, ORGLA05G0154100, ORGLA09G0102700, ORGLA02G0015800, EPlOGLG00000041003, ORGLA03G0251000, EPlOGLG00000040625, ORGLA06G0020400, ORGLA06G0048700, EPlOGLG00000023967, ORGLA03G0227100, ORGLA06G0147000, ORGLA09G0127300, ORGLA04G0173000, ORGLA04G0123400, ORGLA02G0200500,
EPlOGLG00000018811, ORGLA01G0073400, EPlOGLG00000019993, ORGLA11G0133100, ORGLA02G0206300, ORGLA07G0160700, ORGLA03G0187300, ORGLA03G0023000, ORGLA09G0106900, ORGLA03G0174700, ORGLA08G0145800, ORGLA12G0012000, EPlOGLG00000020503, ORGLA12G0083200, EPlOGLG00000008643, EPlOGLG00000020518, ORGLA05G0062700, ORGLA01G0177100, ORGLA03G0015000, ORGLA03G0044300, ORGLA02G0306100, ORGLA07G0154500, EPlOGLG00000033537, EPlOGLG00000039223, ORGLA01G0293400,
ORGLA01G0164400, ORGLA05G0225800, ORGLA05G0121800, ORGLA07G0252400, ORGLA01G0027900, EPlOGLG00000019973, EPlOGLG00000031029, ORGLA02G0215100, EPlOGLG00000005236, ORGLA03G0005400, ORGLA05G0224400, ORGLA05G0097200, EPlOGLG00000025365, ORGLA07G0039900, ORGLA01G0085600, ORGLA02G0328800, ORGLA02G0127500, ORGLA08G0220200, ORGLA08G0089200, ORGLA12G0146000, ORGLA03G0333600, ORGLA07G0020400, EPlOGLG00000022625, ORGLA06G0154700, ORGLA02G0022800,
ORGLA01G0130600, EPlOGLG00000010078, ORGLA06G0147400, ORGLA02G0239900, ORGLA12G0057600, ORGLA12G0088400, ORGLA04G0047300, ORGLA03G0234300, ORGLA06G0198200, ORGLA06G0007600, EPlOGLG00000034123, ORGLA02G0167000, ORGLA05G0045500, ORGLA10G0115700, EPlOGLG00000032981, ORGLA08G0181500, ORGLA04G0017000, EPlOGLG00000003102, ORGLA03G0301300, EPlOGLG00000001451, ORGLA08G0032000, ORGLA02G0135900, ORGLA03G0102800, ORGLA02G0301900, ORGLA02G0030400,
ORGLA06G0295300, ORGLA11G0019900, EPlOGLG00000020375, ORGLA08G0216500, EPlOGLG00000011452, ORGLA04G0014400, ORGLA07G0069300, EPlOGLG00000037177, EPlOGLG00000024435, ORGLA11G0213700, ORGLA02G0007300, EPlOGLG00000030625, ORGLA11G0042400, ORGLA06G0218600, ORGLA08G0234300, ORGLA04G0087200, ORGLA07G0021800, EPlOGLG00000031582, ORGLA07G0244000, ORGLA01G0126400, ORGLA09G0118200, ORGLA01G0393400, ORGLA08G0118400, ORGLA03G0217800, ORGLA01G0389800,
ORGLA08G0218400, ORGLA06G0155700, ORGLA04G0128400, ORGLA04G0001100, ORGLA07G0025000, ORGLA08G0074600, ORGLA02G0336400, ORGLA11G0031000, ORGLA01G0080900, ORGLA11G0121600, ORGLA07G0192800, ORGLA01G0098700, ORGLA09G0087900, EPlOGLG00000008096, ORGLA02G0176100, ORGLA02G0310100, EPlOGLG00000035575, ORGLA02G0175200, ORGLA07G0038700, ORGLA05G0084500, ORGLA01G0300700, ORGLA03G0166400, ORGLA01G0358900, ORGLA05G0125400, ORGLA04G0259900,
ORGLA05G0015600, EPlOGLG00000011118, ORGLA10G0141100, ORGLA12G0079300, ORGLA03G0288800, ORGLA02G0171900, ORGLA09G0180000, ORGLA04G0137300, ORGLA07G0258100, ORGLA12G0034100, ORGLA03G0261100, ORGLA06G0013600, EPlOGLG00000032337, ORGLA02G0042600, EPlOGLG00000015039, ORGLA08G0022200, EPlOGLG00000037909, ORGLA02G0106600, EPlOGLG00000031774, ORGLA11G0073400, ORGLA01G0053900, ORGLA03G0364800, ORGLA11G0111600, ORGLA06G0040600, ORGLA03G0280200,
EPlOGLG00000023947, ORGLA03G0047000, ORGLA03G0142400, ORGLA06G0048500, ORGLA07G0216400, ORGLA02G0047100, ORGLA02G0094900, ORGLA01G0087100, ORGLA08G0018000, EPlOGLG00000026738, ORGLA09G0122800, ORGLA05G0156700, ORGLA06G0239100, ORGLA01G0125700, EPlOGLG00000025491, EPlOGLG00000007140, ORGLA09G0115700, ORGLA02G0238300, ORGLA02G0016800, ORGLA01G0096400, ORGLA10G0136100, ORGLA01G0213600, EPlOGLG00000028176, EPlOGLG00000017272, ORGLA11G0200100,
ORGLA07G0085300, ORGLA01G0122700, ORGLA01G0036700, ORGLA05G0058800, ORGLA07G0119700, ORGLA03G0079000, ORGLA02G0300400, ORGLA09G0120300, ORGLA08G0008500, ORGLA01G0263400, ORGLA06G0122600, ORGLA03G0066800, ORGLA05G0213500, ORGLA04G0090600, ORGLA08G0212600, ORGLA04G0268700, EPlOGLG00000020094, EPlOGLG00000007946, ORGLA09G0071800, ORGLA08G0091300, ORGLA07G0041600, EPlOGLG00000020654, ORGLA05G0222900, ORGLA10G0070900, ORGLA06G0099400,
ORGLA02G0162000, ORGLA02G0248800, ORGLA08G0189500, ORGLA05G0046100, ORGLA03G0300000, ORGLA12G0115500, ORGLA06G0136800, ORGLA07G0204900, EPlOGLG00000007919, EPlOGLG00000010286, ORGLA03G0339200, ORGLA08G0059400, ORGLA03G0009900, ORGLA06G0063600, ORGLA01G0019100, EPlOGLG00000002728, ORGLA03G0267600, ORGLA11G0039200, ORGLA04G0052100, EPlOGLG00000032305, ORGLA07G0176800, ORGLA04G0234200, ORGLA02G0021100, ORGLA12G0163900, ORGLA01G0112100,
ORGLA12G0167700, EPlOGLG00000011969, ORGLA05G0195000, ORGLA05G0051300, ORGLA04G0072300, ORGLA05G0011400, ORGLA04G0145700, ORGLA07G0228200, ORGLA06G0201800, ORGLA01G0284000, ORGLA12G0044000, ORGLA07G0174400, ORGLA08G0027200, EPlOGLG00000034526, ORGLA08G0183000, ORGLA04G0154200, ORGLA08G0078900, EPlOGLG00000012398, ORGLA04G0149200, ORGLA05G0193300, EPlOGLG00000009093, ORGLA01G0067500, ORGLA05G0145500, ORGLA06G0016400, ORGLA06G0178100,
ORGLA12G0035500, ORGLA11G0013400, ORGLA03G0044200, ORGLA01G0082800, ORGLA05G0240700, ORGLA02G0232500, ORGLA01G0352600, ORGLA02G0277300, ORGLA06G0021500, ORGLA08G0218800, ORGLA10G0140800, ORGLA04G0062700, ORGLA06G0039900, ORGLA04G0281500, ORGLA04G0168900, ORGLA02G0175100, ORGLA03G0407400, ORGLA05G0007700, ORGLA08G0161700, ORGLA08G0140500, ORGLA06G0027500, ORGLA01G0378700, ORGLA06G0117600, ORGLA05G0102000, EPlOGLG00000037198,
ORGLA12G0105800, ORGLA04G0230300, ORGLA06G0223700, ORGLA07G0180000, ORGLA10G0139800, ORGLA10G0063400, ORGLA03G0004800, EPlOGLG00000025449, ORGLA08G0045500, ORGLA01G0156300, ORGLA03G0119500, ORGLA05G0223700, EPlOGLG00000017867, ORGLA03G0361300, ORGLA01G0305600, ORGLA04G0011300, EPlOGLG00000038452, EPlOGLG00000018963, ORGLA03G0194200, ORGLA11G0145900, ORGLA12G0089600, ORGLA03G0009700, ORGLA12G0149600, EPlOGLG00000017849, ORGLA12G0089400,
ORGLA11G0188200, ORGLA01G0361700, ORGLA03G0003400, ORGLA05G0110300, ORGLA01G0125900, ORGLA05G0232800, ORGLA04G0156300, ORGLA03G0010500, EPlOGLG00000016746, ORGLA08G0179900, ORGLA11G0114000, ORGLA05G0048500, ORGLA08G0155500, ORGLA05G0002400, EPlOGLG00000035748, EPlOGLG00000000725, ORGLA05G0130900, ORGLA03G0166900, ORGLA01G0155300, EPlOGLG00000012372, ORGLA03G0052900, ORGLA04G0183500, ORGLA12G0065100, ORGLA07G0053600, ORGLA02G0224800,
ORGLA03G0360900, ORGLA03G0004500, ORGLA12G0183800, EPlOGLG00000026591, ORGLA12G0153000, ORGLA01G0000200, EPlOGLG00000017168, ORGLA11G0105600, EPlOGLG00000024607, ORGLA03G0085100, ORGLA03G0044500, ORGLA05G0070600, ORGLA07G0167600, ORGLA09G0088200, ORGLA09G0013800, ORGLA01G0096100, ORGLA09G0027100, ORGLA06G0003600, ORGLA07G0150100, EPlOGLG00000030339, ORGLA07G0049300, ORGLA02G0311700, ORGLA02G0191400, ORGLA05G0146200, ORGLA02G0149000,
ORGLA11G0177000, EPlOGLG00000040312, ORGLA03G0242700, ORGLA06G0198100, EPlOGLG00000019114, EPlOGLG00000026082, ORGLA05G0124000, ORGLA02G0311500, ORGLA03G0348300, ORGLA12G0036700, ORGLA09G0112000, ORGLA10G0067600, ORGLA12G0018500, ORGLA11G0089000, ORGLA02G0022500, ORGLA01G0349800, EPlOGLG00000028656, ORGLA03G0124700, ORGLA07G0179200, ORGLA05G0132600, EPlOGLG00000038948, ORGLA08G0185500, ORGLA10G0025100, ORGLA03G0142300, ORGLA06G0169700,
ORGLA09G0169600, ORGLA04G0265100, EPlOGLG00000024947, ORGLA05G0003600, ORGLA04G0170800, ORGLA02G0321400, ORGLA03G0111000, ORGLA08G0232300, EPlOGLG00000039743, ORGLA02G0023400, ORGLA12G0011800, ORGLA06G0150400, ORGLA07G0132800, ORGLA07G0263900, ORGLA06G0017400, EPlOGLG00000040583, ORGLA11G0062400, EPlOGLG00000035817, ORGLA11G0187000, ORGLA05G0165500, EPlOGLG00000029633, ORGLA02G0332600, ORGLA05G0199600, ORGLA04G0263500, ORGLA06G0220700,
ORGLA04G0147400, ORGLA09G0142800, ORGLA06G0075500, ORGLA01G0046800, ORGLA02G0032600, ORGLA05G0181500, EPlOGLG00000013133, ORGLA12G0038400, EPlOGLG00000029648, ORGLA06G0201500, ORGLA03G0320700, ORGLA08G0218300, EPlOGLG00000008822, EPlOGLG00000004539, ORGLA03G0143800, ORGLA07G0120800, ORGLA01G0377400, ORGLA07G0219000, ORGLA02G0360600, ORGLA10G0150600, ORGLA02G0305400, EPlOGLG00000027515, ORGLA12G0204800, ORGLA06G0157400, ORGLA03G0068800,
ORGLA06G0082000, ORGLA06G0190000, ORGLA04G0207600, ORGLA06G0047300, ORGLA03G0081400, ORGLA03G0239800, ORGLA02G0018600, ORGLA10G0113000, ORGLA06G0167000, ORGLA01G0272100, ORGLA04G0098000, ORGLA06G0037600, EPlOGLG00000008063, ORGLA12G0157900, ORGLA05G0117000, EPlOGLG00000020053, ORGLA07G0019600, EPlOGLG00000012935, ORGLA03G0405900, ORGLA08G0230300, ORGLA09G0055000, ORGLA10G0150700, ORGLA12G0050500, ORGLA02G0307300, EPlOGLG00000018607,
ORGLA10G0092700, EPlOGLG00000029926, ORGLA02G0324300, ORGLA12G0146600, ORGLA11G0067700, ORGLA07G0170900, ORGLA04G0132400, ORGLA07G0243400, ORGLA05G0029500, ORGLA08G0028900, EPlOGLG00000020232, ORGLA05G0060400, ORGLA02G0181000, ORGLA06G0198700, ORGLA02G0082900, ORGLA05G0214500, EPlOGLG00000036923, ORGLA05G0084100, ORGLA09G0083800, ORGLA04G0089700, ORGLA01G0245300, ORGLA03G0122600, ORGLA12G0106200, ORGLA09G0057300, ORGLA04G0087100,
EPlOGLG00000008257, ORGLA05G0164000, ORGLA05G0097300, ORGLA11G0136000, ORGLA01G0269800, ORGLA05G0002500, ORGLA05G0226600, ORGLA06G0235400, EPlOGLG00000024557, ORGLA11G0054300, ORGLA06G0168400, ORGLA03G0259000, EPlOGLG00000020071, ORGLA01G0221300, EPlOGLG00000018704, ORGLA08G0061200, ORGLA03G0335500, ORGLA05G0079000, EPlOGLG00000029591, ORGLA03G0220000, ORGLA08G0136700, ORGLA06G0072500, ORGLA11G0166400, ORGLA01G0271700, ORGLA03G0257200,
ORGLA05G0021200, ORGLA01G0383900, ORGLA04G0221000, ORGLA02G0326100, ORGLA02G0326300, ORGLA05G0083900, ORGLA07G0254700, EPlOGLG00000031736, ORGLA10G0112100, EPlOGLG00000023743, ORGLA11G0041900, ORGLA07G0112400, ORGLA04G0252100, ORGLA11G0138400, ORGLA01G0337900, ORGLA04G0121800, ORGLA09G0030800, ORGLA05G0033400, ORGLA11G0201000, ORGLA02G0069900, ORGLA06G0174100, ORGLA02G0259900, ORGLA12G0022800, ORGLA09G0006600, ORGLA05G0139700,
ORGLA06G0028400, ORGLA06G0033100, ORGLA03G0239400, ORGLA07G0052200, ORGLA09G0052900, ORGLA07G0207500, ORGLA11G0175500, ORGLA08G0184100, ORGLA09G0062500, ORGLA09G0113300, ORGLA08G0088000, ORGLA04G0112300, ORGLA07G0034800, ORGLA04G0239400, ORGLA05G0196700, ORGLA05G0175900, ORGLA01G0345200, ORGLA03G0253300, ORGLA01G0251400, ORGLA05G0134400, ORGLA06G0139900, ORGLA05G0126300, EPlOGLG00000024507, ORGLA06G0056300, EPlOGLG00000026821,
ORGLA04G0105300, ORGLA02G0141000, ORGLA06G0155600, ORGLA07G0198900, ORGLA07G0067700, ORGLA09G0109900, ORGLA02G0004300, ORGLA01G0251500, ORGLA09G0116400, ORGLA02G0052200, ORGLA07G0264500, ORGLA01G0295900, ORGLA01G0348300, ORGLA03G0308000, ORGLA04G0100800, ORGLA09G0095000, ORGLA02G0232600, ORGLA02G0005100, ORGLA04G0247600, EPlOGLG00000028637, ORGLA02G0032300, ORGLA01G0346000, ORGLA02G0117300, ORGLA06G0196900, ORGLA11G0115700,
ORGLA01G0061300, ORGLA07G0211100, ORGLA03G0073200, ORGLA06G0140000, ORGLA07G0160100, ORGLA11G0046100, ORGLA07G0133200, ORGLA04G0042300, ORGLA03G0228400, ORGLA03G0375500, EPlOGLG00000012546, EPlOGLG00000029337, ORGLA03G0049400, ORGLA04G0116000, EPlOGLG00000038172, ORGLA06G0171800, ORGLA07G0169400, ORGLA03G0296800, ORGLA01G0300800, ORGLA03G0355500, ORGLA11G0070100, ORGLA02G0302800, ORGLA03G0354300, ORGLA07G0123900, ORGLA03G0209800,
ORGLA02G0196100, ORGLA01G0292000, ORGLA01G0033800, ORGLA12G0164400, ORGLA11G0058900, EPlOGLG00000039566, ORGLA06G0056100, ORGLA04G0150700, ORGLA11G0090000, ORGLA08G0149600, ORGLA02G0122800, ORGLA02G0322600, EPlOGLG00000031733, ORGLA08G0075000, ORGLA04G0113200, ORGLA01G0347200, EPlOGLG00000026967, ORGLA03G0177200, ORGLA04G0158800, EPlOGLG00000025604, ORGLA10G0014400, ORGLA09G0076300, ORGLA08G0077000, ORGLA12G0065600, ORGLA01G0218500,
ORGLA02G0267300, EPlOGLG00000002471, ORGLA08G0000200, ORGLA02G0119800, EPlOGLG00000002052, ORGLA03G0169200, ORGLA07G0196900, ORGLA01G0167300, ORGLA03G0364700, ORGLA02G0347800, ORGLA01G0259200, EPlOGLG00000030586, EPlOGLG00000001702, ORGLA06G0200300, EPlOGLG00000035016, EPlOGLG00000008010, EPlOGLG00000033431, ORGLA07G0185000, EPlOGLG00000000789, ORGLA01G0056600, ORGLA03G0363400, ORGLA11G0009200, ORGLA08G0162000, EPlOGLG00000040634, ORGLA01G0083800,
ORGLA05G0107900, ORGLA03G0252800, ORGLA07G0191500, EPlOGLG00000007996, ORGLA07G0093700, ORGLA06G0016200, ORGLA04G0111800, ORGLA01G0298300, ORGLA08G0102500, ORGLA11G0215400, EPlOGLG00000019559, ORGLA05G0202100, EPlOGLG00000021378, ORGLA02G0184300, ORGLA02G0054800, ORGLA08G0219300, ORGLA02G0336500, ORGLA01G0123200, ORGLA09G0079400, ORGLA03G0332400, ORGLA04G0245300, ORGLA12G0205100, ORGLA04G0065500, ORGLA02G0250400, ORGLA09G0132500,
ORGLA11G0051000, ORGLA03G0312000, ORGLA02G0061100, ORGLA12G0197600, EPlOGLG00000009242, EPlOGLG00000020189, ORGLA01G0353900, EPlOGLG00000001387, ORGLA05G0008700, ORGLA05G0092400, ORGLA07G0082700, ORGLA01G0076400, ORGLA02G0287500, ORGLA09G0128800, EPlOGLG00000008982, ORGLA04G0172500, ORGLA09G0110000, ORGLA12G0182200, EPlOGLG00000030527, ORGLA04G0165700, ORGLA12G0203000, EPlOGLG00000032319, EPlOGLG00000034572, ORGLA04G0150200, ORGLA03G0197200,
ORGLA03G0253600, EPlOGLG00000020073, ORGLA03G0117600, ORGLA02G0334900, ORGLA01G0066200, ORGLA11G0121700, ORGLA02G0301500, ORGLA05G0198100, ORGLA01G0253800, ORGLA05G0048200, ORGLA01G0222400, ORGLA08G0226300, EPlOGLG00000040661, EPlOGLG00000002157, ORGLA08G0219900, EPlOGLG00000031852, ORGLA01G0259500, ORGLA12G0034500, ORGLA03G0049100, ORGLA02G0284900, ORGLA04G0139800, EPlOGLG00000038646, ORGLA06G0282400, ORGLA05G0197300, EPlOGLG00000041045,
ORGLA01G0253100, EPlOGLG00000017117, EPlOGLG00000028925, ORGLA07G0102700, ORGLA04G0121500, ORGLA03G0091700, ORGLA05G0124100, ORGLA06G0145700, ORGLA03G0199600, ORGLA10G0077900, ORGLA01G0204000, ORGLA05G0050300, ORGLA11G0056000, ORGLA01G0284100, ORGLA09G0085500, ORGLA05G0231000, EPlOGLG00000035056, EPlOGLG00000007835, ORGLA04G0259700, ORGLA03G0341400, ORGLA12G0012800, ORGLA03G0360400, ORGLA01G0098900, ORGLA08G0001300, ORGLA06G0145400,
ORGLA01G0383400, EPlOGLG00000020233, EPlOGLG00000012971, EPlOGLG00000026961, ORGLA09G0160600, ORGLA02G0277000, ORGLA03G0186800, ORGLA02G0324200, ORGLA03G0138700, ORGLA08G0178700, ORGLA07G0142100, ORGLA12G0022900, ORGLA06G0226700, ORGLA06G0066400, ORGLA04G0238300, ORGLA03G0379100, ORGLA03G0278400, ORGLA01G0377200, ORGLA03G0284600, ORGLA03G0308200, ORGLA05G0028800, EPlOGLG00000004460, ORGLA03G0367800, ORGLA10G0060200, ORGLA06G0024400,
ORGLA02G0120800, ORGLA01G0332400, ORGLA06G0183700, ORGLA03G0165800, ORGLA07G0167000, ORGLA03G0041600, EPlOGLG00000003114, ORGLA10G0000900, EPlOGLG00000004367, EPlOGLG00000025932, ORGLA11G0028400, EPlOGLG00000004050, ORGLA04G0099300, ORGLA02G0295100, ORGLA03G0277800, ORGLA01G0027800, ORGLA09G0099200, ORGLA05G0182500, ORGLA05G0016700, ORGLA12G0101600, ORGLA05G0227400, EPlOGLG00000031476, ORGLA07G0176000, ORGLA03G0016000, ORGLA02G0017000,
ORGLA09G0023400, ORGLA01G0360600, ORGLA01G0344100, ORGLA06G0049200, ORGLA10G0088500, ORGLA01G0059600, ORGLA07G0163400, ORGLA03G0106400, ORGLA07G0209800, ORGLA07G0074300, ORGLA03G0343600, EPlOGLG00000031125, ORGLA07G0001100, ORGLA03G0138100, ORGLA06G0105600, ORGLA10G0062200, ORGLA05G0030900, ORGLA01G0173200, EPlOGLG00000019673, ORGLA03G0306000, ORGLA10G0067900, ORGLA03G0186100, ORGLA06G0140800, ORGLA08G0079500, ORGLA01G0103800,
ORGLA01G0164500, ORGLA02G0044500, ORGLA01G0358800, ORGLA03G0160800, ORGLA06G0276800, ORGLA03G0032500, EPlOGLG00000034839, ORGLA04G0178400, ORGLA05G0164700, ORGLA06G0018700, ORGLA04G0169900, ORGLA02G0319200, EPlOGLG00000001622, EPlOGLG00000027067, ORGLA07G0253800, ORGLA11G0171000, ORGLA01G0156600, ORGLA09G0061200, ORGLA07G0265800, ORGLA02G0019300, ORGLA01G0293500, EPlOGLG00000008506, ORGLA11G0033900, ORGLA12G0172100, ORGLA04G0069000,
ORGLA05G0196200, ORGLA08G0106100, ORGLA04G0116900, ORGLA06G0118500, ORGLA02G0161600, ORGLA11G0134600, ORGLA10G0066300, EPlOGLG00000026022, ORGLA05G0225500, ORGLA01G0278000, ORGLA05G0068800, ORGLA06G0023800, ORGLA05G0166400, ORGLA03G0333500, ORGLA04G0001800, ORGLA09G0114500, ORGLA07G0008600, ORGLA09G0119400, Ogl12g0016G16_8, ORGLA06G0175800, ORGLA06G0052500, ORGLA02G0099500, ORGLA01G0237900, ORGLA05G0109100, ORGLA04G0246700,
ORGLA02G0100000, ORGLA01G0328400, ORGLA09G0095300, ORGLA07G0171900, ORGLA07G0267500, EPlOGLG00000006988, ORGLA02G0154200, ORGLA03G0363100, EPlOGLG00000015025, EPlOGLG00000002494, ORGLA03G0057800, EPlOGLG00000022740, ORGLA09G0020500, ORGLA10G0002000, ORGLA07G0146800, EPlOGLG00000002917, ORGLA02G0013000, ORGLA08G0006700, ORGLA10G0070500, EPlOGLG00000034340, EPlOGLG00000012681, ORGLA03G0368700, ORGLA08G0109100, ORGLA08G0039600, ORGLA08G0129600,
ORGLA01G0285600, ORGLA05G0219300, ORGLA01G0008000, ORGLA11G0028700, EPlOGLG00000039565, ORGLA06G0118200, ORGLA11G0202500, EPlOGLG00000025464, ORGLA04G0261900, ORGLA02G0213500, ORGLA12G0097100, ORGLA09G0151000, ORGLA02G0070600, ORGLA04G0045800, EPlOGLG00000020244, EPlOGLG00000028652, EPlOGLG00000031749, EPlOGLG00000020084, ORGLA02G0154700, ORGLA12G0201400, EPlOGLG00000027701, ORGLA05G0137000, ORGLA10G0147800, EPlOGLG00000029987, ORGLA03G0116900,
ORGLA02G0209400, ORGLA02G0049300, ORGLA08G0193100, ORGLA10G0041300, EPlOGLG00000014025, EPlOGLG00000019893, ORGLA04G0255500, ORGLA03G0035100, ORGLA03G0066500, ORGLA05G0228800, EPlOGLG00000031741, ORGLA08G0005200, ORGLA07G0103300, ORGLA02G0162500, EPlOGLG00000011245, ORGLA08G0072600, ORGLA01G0026100, ORGLA12G0003100, ORGLA06G0144800, EPlOGLG00000036077, ORGLA05G0049200, EPlOGLG00000031753, ORGLA04G0234700, ORGLA07G0223700, ORGLA02G0096200,
ORGLA02G0337700, ORGLA02G0295000, ORGLA12G0064900, ORGLA06G0219800, ORGLA12G0125800, ORGLA11G0037100, EPlOGLG00000008503, ORGLA06G0192200, ORGLA01G0060400, ORGLA11G0068500, ORGLA09G0011200, ORGLA05G0193600, ORGLA11G0199100, ORGLA09G0121100, ORGLA09G0069400, ORGLA04G0164800, ORGLA06G0018400, ORGLA01G0138900, EPlOGLG00000021756, ORGLA05G0170800, ORGLA04G0030700, ORGLA11G0209900, ORGLA04G0138800, ORGLA04G0246600, ORGLA04G0072000,
EPlOGLG00000029294, ORGLA03G0365900, ORGLA07G0117100, ORGLA07G0022300, ORGLA03G0054800, ORGLA03G0009500, ORGLA04G0202200, ORGLA01G0005700, ORGLA01G0001600, ORGLA05G0019800, ORGLA08G0000500, EPlOGLG00000019996, ORGLA08G0196600, ORGLA04G0144700, ORGLA02G0236600, ORGLA06G0180600, ORGLA01G0264200, ORGLA08G0122300, ORGLA01G0103000, ORGLA01G0191400, ORGLA01G0061900, ORGLA03G0050800, ORGLA07G0161500, ORGLA12G0037100, ORGLA08G0216100,
EPlOGLG00000033797, EPlOGLG00000037539, ORGLA11G0006400, ORGLA02G0335000, ORGLA03G0212500, ORGLA07G0206400, EPlOGLG00000018361, ORGLA03G0381000, ORGLA06G0067800, ORGLA10G0042600, ORGLA06G0152600, ORGLA08G0018600, ORGLA05G0215400, ORGLA03G0179400, ORGLA03G0388200, ORGLA12G0092200, EPlOGLG00000036817, EPlOGLG00000004398, ORGLA08G0093300, ORGLA04G0123900, ORGLA06G0150800, EPlOGLG00000021141, ORGLA07G0005600, ORGLA12G0155700, ORGLA03G0023100,
EPlOGLG00000028891, ORGLA07G0016300, EPlOGLG00000019390, EPlOGLG00000037825, ORGLA12G0162300, ORGLA04G0235200, ORGLA08G0062200, ORGLA01G0113200, ORGLA08G0024000, ORGLA05G0190900, EPlOGLG00000028740, ORGLA02G0253900, ORGLA09G0004000, ORGLA08G0123600, ORGLA06G0082200, ORGLA04G0201300, ORGLA05G0161800, EPlOGLG00000026989, ORGLA05G0016800, ORGLA07G0262700, ORGLA02G0285000, ORGLA12G0181000, ORGLA07G0056500, ORGLA05G0182600, ORGLA12G0036500,
ORGLA06G0056600, ORGLA03G0375200, ORGLA03G0322000, ORGLA03G0382700, ORGLA04G0119000, ORGLA06G0034100, ORGLA03G0038400, ORGLA11G0207400, ORGLA07G0262900, ORGLA08G0187100, ORGLA03G0154100, ORGLA09G0126100, ORGLA01G0129400, EPlOGLG00000018030, ORGLA03G0159100, ORGLA03G0057600, ORGLA06G0167800, ORGLA03G0304600, EPlOGLG00000019879, ORGLA07G0066600, ORGLA10G0121800, ORGLA02G0205900, ORGLA02G0084100, ORGLA12G0035800, ORGLA06G0082900,
ORGLA02G0188900, ORGLA03G0261800, ORGLA04G0067600, ORGLA03G0201600, ORGLA03G0086000, EPlOGLG00000020003, ORGLA02G0295300, ORGLA02G0149700, ORGLA03G0150000, ORGLA05G0052100, EPlOGLG00000028989, ORGLA01G0366100, ORGLA05G0146400, EPlOGLG00000019850, ORGLA05G0068700, ORGLA07G0166400, ORGLA04G0140400, ORGLA06G0212000, ORGLA06G0155500, EPlOGLG00000028228, ORGLA01G0111800, ORGLA05G0034400, ORGLA01G0287700, ORGLA01G0056900, EPlOGLG00000036947,
ORGLA12G0041700, EPlOGLG00000032311, ORGLA09G0050900, ORGLA12G0196700, EPlOGLG00000011523, ORGLA04G0226000, EPlOGLG00000025482, ORGLA03G0305400, ORGLA06G0156900, ORGLA06G0040000, EPlOGLG00000033108, ORGLA05G0028700, ORGLA04G0129900, ORGLA08G0193000, ORGLA01G0196000, ORGLA03G0034400, ORGLA03G0098600, EPlOGLG00000040590, ORGLA01G0049700, ORGLA06G0139600, ORGLA07G0180200, ORGLA05G0218700, ORGLA05G0081800, ORGLA12G0046700, EPlOGLG00000016163,
ORGLA04G0085400, ORGLA04G0223800, ORGLA06G0229500, ORGLA10G0132600, ORGLA07G0234400, EPlOGLG00000039752, ORGLA02G0021400, ORGLA01G0182600, ORGLA06G0091500, ORGLA10G0144400, ORGLA08G0115100, ORGLA03G0362900, EPlOGLG00000040389, ORGLA03G0351700, ORGLA11G0002200, ORGLA11G0164900, ORGLA06G0023500, ORGLA01G0302100, ORGLA07G0151700, ORGLA08G0011500, ORGLA07G0174300, EPlOGLG00000018482, ORGLA07G0211800, EPlOGLG00000009647, ORGLA04G0175800,
ORGLA01G0286900, ORGLA09G0120900, ORGLA05G0106300, ORGLA05G0018900, ORGLA10G0016700, ORGLA01G0030600, ORGLA05G0040800, ORGLA04G0243700, ORGLA01G0055200, ORGLA01G0169400, ORGLA05G0054000, ORGLA04G0246800, EPlOGLG00000041106, ORGLA04G0033800, EPlOGLG00000019306, ORGLA02G0329700, ORGLA03G0335000, ORGLA08G0163900, ORGLA12G0205700, ORGLA07G0079900, ORGLA02G0099300, ORGLA05G0095900, ORGLA06G0184800, EPlOGLG00000016703, ORGLA04G0172400,
EPlOGLG00000012424, EPlOGLG00000030524, ORGLA03G0211700, ORGLA01G0230300, ORGLA03G0346000, EPlOGLG00000016349, ORGLA07G0189400, ORGLA07G0212400, ORGLA01G0270300, ORGLA03G0021000, ORGLA03G0049300, ORGLA01G0382700, EPlOGLG00000035028, ORGLA03G0099800, ORGLA04G0107900, ORGLA03G0316700, ORGLA12G0098900, EPlOGLG00000020476, ORGLA03G0061600, ORGLA03G0377800, EPlOGLG00000032396, EPlOGLG00000018492, ORGLA11G0150300, EPlOGLG00000017874, ORGLA01G0061700,
EPlOGLG00000021147, ORGLA07G0157600, ORGLA04G0133000, ORGLA12G0148100, ORGLA08G0081200, ORGLA12G0123200, ORGLA03G0227800, ORGLA11G0157300, ORGLA03G0272100, EPlOGLG00000024912, ORGLA04G0162500, EPlOGLG00000026350, ORGLA03G0293900, ORGLA02G0334500, ORGLA06G0090000, EPlOGLG00000016736, ORGLA02G0097400, ORGLA02G0093300, ORGLA06G0013700, ORGLA03G0040900, ORGLA05G0235900, EPlOGLG00000020248, EPlOGLG00000019918, ORGLA02G0187400, ORGLA06G0166200,
ORGLA07G0265900, ORGLA07G0155000, EPlOGLG00000034023, ORGLA06G0058000, ORGLA01G0280600, ORGLA02G0325600, ORGLA02G0163500, EPlOGLG00000020504, ORGLA01G0096700, ORGLA06G0117500, ORGLA06G0177100, ORGLA11G0161300, EPlOGLG00000029442, ORGLA02G0048400, ORGLA11G0175400, ORGLA02G0202100, ORGLA03G0165600, ORGLA09G0095700, ORGLA02G0065600, ORGLA07G0004600, ORGLA03G0142200, ORGLA08G0067400, ORGLA08G0140300, ORGLA02G0119900, ORGLA05G0082900,
ORGLA03G0306800, EPlOGLG00000003181, ORGLA01G0097000, ORGLA09G0165800, ORGLA04G0100500, ORGLA02G0152700, ORGLA06G0294300, ORGLA05G0166900, ORGLA09G0098200, ORGLA07G0112600, ORGLA07G0216600, ORGLA07G0047300, EPlOGLG00000018444, ORGLA06G0165000, ORGLA07G0028400, ORGLA03G0223200, EPlOGLG00000016750, ORGLA02G0113500, ORGLA07G0161900, ORGLA03G0384900, ORGLA04G0158900, ORGLA11G0162600, ORGLA01G0270100, ORGLA07G0222800, ORGLA03G0093900,
EPlOGLG00000039568, ORGLA02G0083500, EPlOGLG00000020165, ORGLA08G0056700, ORGLA12G0001300, ORGLA12G0080400, ORGLA01G0303500, ORGLA03G0356500, ORGLA09G0128000, ORGLA11G0053300, ORGLA06G0092400, EPlOGLG00000036011, ORGLA01G0047800, EPlOGLG00000033104, ORGLA02G0205000, EPlOGLG00000023927, ORGLA04G0186800, ORGLA09G0181300, ORGLA02G0347900, ORGLA03G0136500, ORGLA07G0096700, ORGLA08G0057700, ORGLA03G0354000, EPlOGLG00000031148, EPlOGLG00000011937,
ORGLA01G0326500, ORGLA03G0165200, ORGLA03G0344100, EPlOGLG00000036454, ORGLA04G0087000, ORGLA01G0291400, ORGLA10G0142000, EPlOGLG00000037577, EPlOGLG00000034190, EPlOGLG00000019859, ORGLA02G0095000, ORGLA01G0200000, ORGLA08G0015200, ORGLA11G0080600, ORGLA03G0006600, ORGLA07G0162000, ORGLA02G0257600, ORGLA02G0186600, ORGLA08G0138700, ORGLA08G0179600, ORGLA02G0071800, ORGLA07G0009400, ORGLA01G0361600, ORGLA04G0103600, ORGLA10G0015500,
ORGLA01G0403300, ORGLA10G0073100, ORGLA03G0239900, EPlOGLG00000020523, ORGLA12G0010800, ORGLA01G0179000, ORGLA01G0402900, ORGLA08G0026200, EPlOGLG00000016443, ORGLA06G0080600, ORGLA03G0041200, ORGLA12G0001400, EPlOGLG00000008960, ORGLA02G0200400, ORGLA05G0067600, ORGLA01G0060300, ORGLA03G0374100, ORGLA01G0302900, EPlOGLG00000022108, ORGLA11G0115300, ORGLA06G0165900, ORGLA09G0181400, ORGLA08G0140700, ORGLA07G0074100, ORGLA05G0185800,
ORGLA05G0058000, ORGLA06G0042400, EPlOGLG00000039511, ORGLA02G0134400, ORGLA07G0256600, ORGLA07G0222900, ORGLA03G0191300, ORGLA12G0008100, ORGLA06G0235500, ORGLA09G0138900, ORGLA09G0037200, ORGLA09G0108000, ORGLA08G0049100, ORGLA02G0018200, ORGLA06G0024500, ORGLA06G0224100, ORGLA02G0070200, EPlOGLG00000034432, ORGLA01G0358100, EPlOGLG00000013234, ORGLA05G0131500, ORGLA03G0071100, ORGLA03G0307000, ORGLA01G0017600, ORGLA03G0200400,
ORGLA03G0388100, ORGLA02G0169000, ORGLA04G0226500, ORGLA04G0236600, ORGLA09G0122100, EPlOGLG00000016484, ORGLA09G0122000, ORGLA01G0365800, ORGLA03G0051600, ORGLA01G0161000, ORGLA09G0046600, ORGLA03G0114500, ORGLA09G0087000, ORGLA09G0139700, ORGLA03G0085700, ORGLA05G0031200, ORGLA04G0238200, ORGLA11G0108100, ORGLA05G0112700, ORGLA06G0201000, ORGLA02G0290200, ORGLA05G0069800, ORGLA08G0179000, ORGLA02G0280800, ORGLA08G0126800,
ORGLA04G0079600, ORGLA02G0331000, ORGLA02G0093000, ORGLA06G0023200, EPlOGLG00000029866, ORGLA05G0026500, ORGLA04G0117600, ORGLA03G0349600, EPlOGLG00000020201, EPlOGLG00000032280, ORGLA08G0149300, ORGLA08G0099600, ORGLA02G0230500, ORGLA09G0155800, EPlOGLG00000020074, ORGLA03G0163100, ORGLA08G0123900, ORGLA12G0065000, ORGLA10G0041100, ORGLA04G0270500, ORGLA09G0132700, ORGLA03G0046600, ORGLA01G0029900, ORGLA04G0239800, ORGLA03G0225100,
ORGLA01G0206700, EPlOGLG00000017074, EPlOGLG00000016019, ORGLA02G0255400, EPlOGLG00000004952, EPlOGLG00000040656, ORGLA01G0266900, ORGLA01G0038500, ORGLA08G0048000, EPlOGLG00000013429, ORGLA07G0115200, ORGLA08G0189800, ORGLA04G0108800, ORGLA02G0119700, ORGLA05G0008300, EPlOGLG00000020689, ORGLA03G0217300, ORGLA07G0091100, ORGLA02G0293100, ORGLA10G0111400, ORGLA03G0236300, EPlOGLG00000006448, ORGLA09G0063800, EPlOGLG00000020221, ORGLA05G0031600,
ORGLA07G0245500, ORGLA02G0181800, ORGLA01G0362400, EPlOGLG00000001369, ORGLA07G0266300, ORGLA02G0153700, ORGLA02G0118500, EPlOGLG00000036429, ORGLA03G0072500, ORGLA01G0115000, ORGLA12G0071900, ORGLA04G0220000, ORGLA05G0235700, ORGLA01G0283500, ORGLA03G0328000, ORGLA01G0181500, ORGLA05G0129800, ORGLA05G0059200, ORGLA01G0054500, ORGLA11G0033100, ORGLA12G0153800, EPlOGLG00000035434, EPlOGLG00000021048, ORGLA12G0150000, ORGLA04G0218800,
ORGLA11G0148600, EPlOGLG00000025266, ORGLA03G0136400, ORGLA08G0006800, ORGLA04G0127900, ORGLA04G0022300, EPlOGLG00000008105, ORGLA01G0327800, ORGLA04G0090200, ORGLA03G0384600, ORGLA02G0289800, ORGLA05G0055200, ORGLA08G0231100, ORGLA08G0157300, ORGLA06G0049700, EPlOGLG00000000392, ORGLA03G0116100, ORGLA02G0127600, ORGLA07G0033200, ORGLA12G0150700, ORGLA08G0130000, ORGLA03G0344500, ORGLA09G0130100, ORGLA01G0364900, ORGLA01G0095900,
ORGLA11G0129200, ORGLA10G0072800, ORGLA10G0139000, ORGLA07G0143400, ORGLA11G0214900, ORGLA07G0086900, ORGLA06G0167400, ORGLA09G0113200, ORGLA11G0014300, EPlOGLG00000037276, ORGLA01G0405000, ORGLA02G0237500, ORGLA03G0098800, ORGLA03G0331400, ORGLA04G0109000, ORGLA06G0083200, ORGLA09G0161000, ORGLA09G0144200, ORGLA07G0107600, MCM7, ORGLA05G0139000, ORGLA03G0267400, ORGLA03G0344200, ORGLA11G0070300, ORGLA02G0094800,
ORGLA03G0068000, EPlOGLG00000021351, ORGLA10G0146700, ORGLA11G0034800, ORGLA03G0403600, ORGLA09G0087300, EPlOGLG00000012723, EPlOGLG00000016505, ORGLA02G0125200, ORGLA01G0155500, EPlOGLG00000009499, EPlOGLG00000038174, ORGLA09G0095500, ORGLA12G0033800, ORGLA05G0059400, EPlOGLG00000001899, ORGLA08G0041500, ORGLA05G0007100, EPlOGLG00000038651, EPlOGLG00000035808, EPlOGLG00000028409, ORGLA01G0091800, ORGLA02G0309500, ORGLA02G0233400, ORGLA06G0062300
